A KEGG organism pathway
Organism: Empedobacter falsenii (Prokaryotes > Bacteria > Bacteroidota > Empedobacter)
Genes are placed on KEGG's reference pathway by orthology. The organism may not use every step.
Only part of this genome's gene assignments is listed here.

[Reaction sequence 1]
1) Pyruvate + Thiamin diphosphate => 2-(alpha-Hydroxyethyl)thiamine diphosphate. Pyruvate + Thiamin diphosphate <=> 2-(alpha-Hydroxyethyl)thiamine diphosphate + CO2 (R00014, EC 1.2.4.1). Catalysed by pyruvate dehydrogenase E1 component subunit alpha: pdhA (FH779_02465); pyruvate dehydrogenase E1 component subunit beta: FH779_00940.
2) 2-(alpha-Hydroxyethyl)thiamine diphosphate + Enzyme N6-(lipoyl)lysine <=> [Dihydrolipoyllysine-residue acetyltransferase] S-acetyldihydrolipoyllysine + Thiamin diphosphate (R03270, EC 1.2.4.1). Catalysed by pyruvate dehydrogenase E1 component subunit alpha: pdhA; pyruvate dehydrogenase E1 component subunit beta: FH779_00940.
3) [Dihydrolipoyllysine-residue acetyltransferase] S-acetyldihydrolipoyllysine <=> Acetyl-CoA + Enzyme N6-(dihydrolipoyl)lysine. Acetyl-CoA + Enzyme N6-(dihydrolipoyl)lysine <=> CoA + [Dihydrolipoyllysine-residue acetyltransferase] S-acetyldihydrolipoyllysine (R02569, EC 2.3.1.12). Catalysed by pyruvate dehydrogenase E2 component (dihydrolipoyllysine-residue acetyltransferase): FH779_02470.
Alternative to steps 1-3: Pyruvate => Acetyl-CoA. Pyruvate + CoA + NAD+ <=> Acetyl-CoA + CO2 + NADH + H+ (R00209, EC 1.2.1.104). Catalysed by pyruvate dehydrogenase E1 component subunit alpha: pdhA; pyruvate dehydrogenase E1 component subunit beta: FH779_00940; dihydrolipoyl dehydrogenase: lpdA (FH779_05780), lpdA (FH779_05795), lpdA (FH779_07935), lpdA (FH779_10005); pyruvate dehydrogenase E2 component (dihydrolipoyllysine-residue acetyltransferase): FH779_02470.
4) Enzyme N6-(dihydrolipoyl)lysine <=> Enzyme N6-(lipoyl)lysine. Enzyme N6-(dihydrolipoyl)lysine + NAD+ <=> Enzyme N6-(lipoyl)lysine + NADH + H+ (R07618, EC 1.8.1.4). Catalysed by dihydrolipoyl dehydrogenase: lpdA.

[Reaction sequence 2 (genes listed for only part of it)]
1) Phosphoenolpyruvate => Oxaloacetate. Orthophosphate + Oxaloacetate <=> H2O + Phosphoenolpyruvate + CO2 (R00345, EC 4.1.1.31). Catalysed by phosphoenolpyruvate carboxylase: FH779_16450.
2) Oxaloacetate <=> (S)-Malate. Reaction R00343.
3) (S)-Malate <=> Pyruvate + CO2. (S)-Malate + NADP+ <=> Pyruvate + CO2 + NADPH + H+ (R00216, EC 1.1.1.40). Catalysed by malate dehydrogenase (oxaloacetate-decarboxylating)(NADP+): FH779_02345.
4) Pyruvate <=> Phosphoenolpyruvate. Reaction R00206.

[Further reactions]
Phosphoenolpyruvate => Pyruvate. ATP + Pyruvate <=> ADP + Phosphoenolpyruvate (R00200, EC 2.7.1.40). Catalysed by pyruvate kinase: pyk (FH779_17280).
Acetate <=> Acetyl adenylate. ATP + Acetate <=> Diphosphate + Acetyl adenylate (R00316, EC 6.2.1.1). Catalysed by acetyl-CoA synthetase: acs (FH779_12835).
Acetyl adenylate <=> Acetyl-CoA. Acetyl adenylate + CoA <=> AMP + Acetyl-CoA (R00236, EC 6.2.1.1). Catalysed by acetyl-CoA synthetase: acs.
Acetyl-CoA => Acetoacetyl-CoA. 2 Acetyl-CoA <=> CoA + Acetoacetyl-CoA (R00238, EC 2.3.1.9). Catalysed by acetyl-CoA C-acetyltransferase: FH779_04355.
Acetyl-CoA => (S)-Malate. (S)-Malate + CoA <=> Acetyl-CoA + H2O + Glyoxylate (R00472, EC 2.3.3.9). Catalysed by malate synthase: aceB (FH779_11070).
Pyruvate => Acetate. Pyruvate + Ubiquinone + H2O <=> Acetate + Ubiquinol + CO2 (R03145, EC 1.2.5.1). Catalysed by pyruvate dehydrogenase (quinone): FH779_00175.
Acetate <=> Acetyl-CoA. Succinyl-CoA + Acetate <=> Acetyl-CoA + Succinate (R10343, EC 2.8.3.18). Catalysed by succinyl-CoA:acetate CoA-transferase: FH779_04155.
Acetyl-CoA => Malonyl-CoA. ATP + Acetyl-CoA + HCO3- <=> ADP + Orthophosphate + Malonyl-CoA (R00742, EC 6.4.1.2). Catalysed by acetyl-CoA carboxylase, biotin carboxylase subunit: accC (FH779_12945); acetyl-CoA carboxylase carboxyl transferase subunit alpha: FH779_04350; acetyl-CoA carboxylase carboxyl transferase subunit beta: accD (FH779_13615); acetyl-CoA carboxylase biotin carboxyl carrier protein: accB (FH779_12940).
Acetyl-CoA => alpha-Isopropylmalate. alpha-Isopropylmalate + CoA <=> Acetyl-CoA + 3-Methyl-2-oxobutanoic acid + H2O (R01213, EC 2.3.3.13). Catalysed by 2-isopropylmalate synthase: FH779_13985.
(R)-Lactate <=> Pyruvate. (R)-Lactate + NAD+ <=> Pyruvate + NADH + H+ (R00704, EC 1.1.1.28). Catalysed by D-lactate dehydrogenase: FH779_14820.
Oxaloacetate <=> Phosphoenolpyruvate. ATP + Oxaloacetate <=> ADP + Phosphoenolpyruvate + CO2 (R00341, EC 4.1.1.49). Catalysed by phosphoenolpyruvate carboxykinase (ATP): pckA (FH779_17255).
Phosphoenolpyruvate => Pyruvate. Nucleoside triphosphate + Pyruvate <=> NDP + Phosphoenolpyruvate (R02320, EC 2.7.1.40). Catalysed by pyruvate kinase: pyk.
(S)-Malate <=> Fumarate. (S)-Malate <=> Fumarate + H2O (R01082, EC 4.2.1.2). Catalysed by fumarate hydratase, class II: fumC (FH779_08890).
(S)-Malate <=> Oxaloacetate. (S)-Malate + FAD <=> Oxaloacetate + FADH2 (R01257, EC 1.1.5.4). Catalysed by malate dehydrogenase (quinone): mqo (FH779_13995).
Ethanol <=> Acetaldehyde. Ethanol + NADP+ <=> Acetaldehyde + NADPH + H+ (R00746, EC 1.1.1.2). Catalysed by alcohol dehydrogenase (NADP+): FH779_00105.
Acetaldehyde <=> Acetate. Acetaldehyde + NAD+ + H2O <=> Acetate + NADH + H+ (R00710, EC 1.2.1.3). Catalysed by aldehyde dehydrogenase (NAD+): FH779_08560.
Acetaldehyde <=> Acetate. Acetaldehyde + NADP+ + H2O <=> Acetate + NADPH + H+ (R00711, EC 1.2.1.-). Catalysed by aldehyde dehydrogenase: FH779_16585.
(R)-Lactaldehyde <=> Methylglyoxal. (R)-Lactaldehyde + NAD+ <=> Methylglyoxal + NADH + H+ (R02527, EC 1.1.1.79). Catalysed by glyoxylate/hydroxypyruvate reductase: FH779_11185.

Name of this pathway: Pyruvate metabolism - Empedobacter falsenii
KEGG pathway efal00620
Class: Metabolism > Carbohydrate metabolism

[Modules complete in this genome]
Pyruvate oxidation, pyruvate => acetyl-CoA (M00307)
